A KEGG organism pathway
Organism: Thrips palmi (melon thrips) (Eukaryotes > Animals > Insects > other Insecta)
The steps and any description are KEGG's general ones. This genome's genes are matched to them by orthology.

## Reactions
* Lactosylceramide => Globotriaosylceramide. UDP-D-galactose + Lactosylceramide <=> UDP + Globotriaosylceramide (R05960, EC 2.4.1.228). Catalysed by lactosylceramide 4-alpha-galactosyltransferase: 117645872.
* Globoside => Globotriaosylceramide. H2O + Globoside <=> N-Acetyl-D-galactosamine + Globotriaosylceramide (R05963, EC 3.2.1.52). Catalysed by hexosaminidase: Hexo1 (117639995), 117641338, 117641840, 117643024.
* Forssman antigen => Globoside. H2O + Forssman antigen <=> N-Acetyl-D-galactosamine + Globoside (R05966, EC 3.2.1.49). Catalysed by alpha-N-acetylgalactosaminidase: 117644394.
* Globoside => IV4-alpha-Gal-Gb4Cer. UDP-D-galactose + Globoside <=> UDP + IV4-alpha-Gal-Gb4Cer (R11376, EC 2.4.1.228). Catalysed by lactosylceramide 4-alpha-galactosyltransferase: 117645872.
* NORint => NOR2 antigen. UDP-D-galactose + NORint <=> UDP + NOR2 antigen (R11377, EC 2.4.1.228). Catalysed by lactosylceramide 4-alpha-galactosyltransferase: 117645872.

This pathway is Glycosphingolipid biosynthesis - globo and isoglobo series - Thrips palmi (melon thrips).
KEGG pathway tpal00603
Class: Metabolism > Glycan biosynthesis and metabolism
